Multi-process regulation > circadian clock system > circadian clock regulator (TIC)
Secale cereale, MapMan bin assignment (PLAZA 5.0)

Identifier: 27.1.7
Parent bin: Multi-process regulation > circadian clock system

Genes assigned to this bin (1):
- GWHGASIY007679
